Organism: Carpinus fangiana
Source: MapMan bin assignment (PLAZA 5.0)

Genes assigned to this bin (2):
- Cfa011371
- Cfa022738

MapMan bin: Nucleotide metabolism > pyrimidines > de novo biosynthesis > carbamoyl phosphate synthetase heterodimer > large subunit
Identifier: 6.2.1.1.1
Parent bin: Nucleotide metabolism > pyrimidines > de novo biosynthesis > carbamoyl phosphate synthetase heterodimer
